Organism: Phytohabitans flavus NBRC 107702, genome GCF_011764545.1 (Actinomycetota); 3 of 7 orthologous groups of one pathway present.

- Dcd, dCTP deaminase (COG0717; EC 3.5.4.13): Pflav_RS32770 (WP_173040648.1, 193 aa)
- Dut, dUTP pyrophosphatase (dUTPase) (COG0756; EC 3.6.1.23): Pflav_RS41725 (WP_173041979.1, 156 aa)
- Tmk, Thymidylate kinase (COG0125; EC 2.7.4.9): Pflav_RS07555 (WP_173034818.1, 222 aa), Pflav_RS35500 (WP_173041072.1, 729 aa), Pflav_RS39155 (WP_232072439.1, 209 aa)
Not found in this genome: NrdD (COG1328), Dut2 (COG4508), ThyA (COG0207), ThyX (COG1351)

Pathway or system: Thymidylate biosynthesis.
